Cell-type dependent selectivity of CCK2R signaling
Organism: Gallus gallus. WikiPathways WP3679.
This pathway was inferred from Homo sapiens pathway WP3679.gpml (WP3679_r140517) with a 100.0% conversion rate.
Classified as: signaling pathway; pyramidal neuron; basket cell; pertussis

This pathway is based on Figure 7 of "Cell-Type Specific CCK2 Receptor Signaling Underlies the Cholecystokinin-Mediated Selective Excitation of Hippocampal Parvalbumin-Positive Fast-Spiking Basket Cells."(See Bibliography).The neuropeptide cholecystokinin (CCK) acts through its receptor CCK2R to achieve largely different functions in different types of cells. CCK, CCK2R, and CB1R have all been known to have substantial effects on anxiety and other mood disorders, and the PV+ interneurons have also been shown to be involved i na variety of cognitive functions. However,  In PV+ basket cells and CCK+ basket cells, the CCK2 receptor uses different pathways to exert different effects on the two types of basket cells. For CCK+ basket cells, CCK2 receptors in neighboring pyramidal cells act through the Gq pathway to form endocannabinoids, which, through the cannabinoid receptor type 1 on the CCK+ basket cell, inhibit the release of the neurotransmitter GABA. In contrast, for PV+ basket cells, CCK2 receptors act through the pertussin-toxin sensitive Gi pathway to regulate the intracellular Ca²⁺ through ryanodine receptors. This pathway ultimately leads to activation of a non-selective cationic conductance to depolarize the PV+ basket cells.

How the pathway is wired (the order is not curated; it follows the arrows of the diagram):
1. CCK leads to GNAI1:CCKBR complex
2. GNAI1:CCKBR complex leads to cyclic ADPR [endoplasmic reticulum] (catalysed by CD38 [pv+ basket cell])
3. cyclic ADPR [endoplasmic reticulum] leads to (RYR1, RYR2, RYR3)
4. (Ca²⁺, Na⁺) leads to (Ca²⁺, Na⁺)
5. (2-APB, Flufenamic acid) inhibits TRPC1
6. TRPC1 leads to PV+ basket cell
7. YM022 inhibits CCKBR
8. GABA leads to GABA
9. Pertussis toxin (NEM) inhibits GNAI1 [pv+ basket cell]
10. CCK leads to GNAQ:CCKBR complex
11. 8-NH2-cADPR [pv+ basket cell] inhibits (RYR1, RYR2, RYR3)
12. Ryanodine [pv+ basket cell] inhibits (RYR1, RYR2, RYR3)
13. GNAQ [pyramidal cell] leads to PLCB1 [pyramidal cell]
14. PLCB1 [pyramidal cell] leads to DAG [pyramidal cell]
15. DAG [pyramidal cell] leads to endocannabinoids [pyramidal cell]
16. endocannabinoids [pyramidal cell] leads to endocannabinoids
17. endocannabinoids leads to CNR1 [cck+ basket cell presynaptic terminal]
18. CNR1 [cck+ basket cell presynaptic terminal] inhibits GABA [cck+ basket cell presynaptic terminal] (dashed line; PMID 21173082)
19. U-73122 [pyramidal cell] inhibits PLCB1 [pyramidal cell]
20. DAGLA [pyramidal cell] leads to DAG [pyramidal cell]
21. Ca²⁺ [endoplasmic reticulum] -- Ca²⁺ [pv+ basket cell] (promoted by (RYR1, RYR2, RYR3))
22. Ca²⁺ [pv+ basket cell] leads to TRPC1
23. Ca²⁺ [endoplasmic reticulum] -- Ca²⁺ [pyramidal cell] (promoted by ITPR1 [endoplasmic reticulum])
24. Ca²⁺ [endoplasmic reticulum] -- Ca²⁺ [pyramidal cell] (promoted by (RYR1, RYR2, RYR3))

Also drawn, without a connecting line: GABA

Members (13): ITPR1, GNAI1, GNAQ, CCKBR, RYR1, TRPC1, DAGLA, CCK, PLCB1, CNR1, CD38, RYR2, RYR3

Compounds: 2-APB (Wikidata Q4596857), DAG (CHEBI:18035), YM022 (PubChem-compound 122130), cyclic ADPR (PubChem-compound 123847), 8-NH2-cADPR (PubChem-compound 3081323), Flufenamic acid (CHEBI:42638), GABA (Chemspider 116), NEM (Chemspider 4209), Ca²⁺ (CHEBI:29108), Ryanodine (Chemspider 16736002), endocannabinoids (CHEBI:67197), U-73122 (Wikidata Q27089044), Na⁺ (CHEBI:29101)

Diagram labels: GABA vesicles; CCK+ basket cell presynaptic terminal; Ca²⁺ stores; Pyramidal cell; Calcium stores
Notes on components:
- 8-NH2-cADPR: artifically added antagonist of cyclic ADPR
- GABA: gamma-Aminobutyric acid
- GABA: inhibitory neurotransmitter in mammalian CNS
- TRPC1: likely forms complexes with TRPC4 and TRPC5
- TRPC1: transient receptor potential ion channel
- Ryanodine: artificially added inhibitor of ryanodine receptor
- CNR1: Cannabinoid receptor 1
References:
- Lee SH et al. (2011) Requirement for CB1 but not GABAB receptors in the cholecystokinin mediated inhibition of GABA release from cholecystokinin expressing basket cells. J Physiol. PMID 21173082
- Lee SY et al. (2011) Cell-type-specific CCK2 receptor signaling underlies the cholecystokinin-mediated selective excitation of hippocampal parvalbumin-positive fast-spiking basket cells. J Neurosci. PMID 21795548